UMP biosynthesis via salvage pathway in Temnothorax curvispinosus

Class: Pyrimidine metabolism. Proteins placed by automatic annotation (unreviewed entries).

Sub-pathway: UMP from uridine
Step 1 of 1: uridine/cytidine kinase (EC 2.7.1.48). Genes: LOC112451973 (A0A6J1PEM8)
  uridine + ATP = UMP + ADP + H(+) [RHEA:16825]
  cytidine + ATP = CMP + ADP + H(+) [RHEA:24674]
Step 1 of 1: uridine/cytidine kinase (EC 2.7.1.48). Genes: LOC112451557 (A0A6J1PBX5), LOC112451973 (A0A6J1PE90)
  cytidine + ATP = CMP + ADP + H(+) [RHEA:24674]
  uridine + ATP = UMP + ADP + H(+) [RHEA:16825]
